One subsystem of EMBL GEMs Alkalibacterium subtropicum DSM 23664, a genome-scale metabolic model of Alkalibacterium subtropicum DSM 23664: 10 reactions and 3 genes.
The model file names no subsystems; reactions are grouped by the subsystem or pathway that their identifiers have in BiGG, VMH, KEGG or MetaCyc, so a group may be only a fragment of its pathway.

1. 3  nucleotidase  3  AMP, EC 3.1.3.6
   H2O + 3'-AMP => Adenosine + Phosphate  (cytosol)
   Genes: WP_091529880.1

2. 3  nucleotidase  3  UMP, EC 3.1.3.6
   H2O + 3'-UMP => Phosphate + Uridine  (cytosol)
   Genes: WP_091529880.1

3. 3  nucleotidase  3  cMP, EC 3.1.3.6
   H2O + 3'-cmp => Cytidine + Phosphate  (cytosol)
   Genes: WP_091529880.1

4. 3  nucleotidase  guanosine 3  phosphate, EC 3.1.3.6
   H2O + 3'-GMP => Guanosine + Phosphate  (cytosol)
   Genes: WP_091529880.1

5. Deoxycytidine kinase, EC 2.7.1.145, 2.7.1.213, 2.7.1.74
   ATP + Deoxycytidine => ADP + DCMP + H+  (cytosol)
   Genes: WP_091531400.1

6. NAD kinase  GTP, EC 2.7.1.23
   GTP + Nicotinamide adenine dinucleotide => GDP + H+ + Nicotinamide adenine dinucleotide phosphate  (cytosol)
   Genes: WP_091527738.1

7. NAD kinase  dATP, EC 2.7.1.23
   DATP + Nicotinamide adenine dinucleotide => DADP + H+ + Nicotinamide adenine dinucleotide phosphate  (cytosol)
   Genes: WP_091527738.1

8. NAD kinase  dGTP, EC 2.7.1.23
   DGTP + Nicotinamide adenine dinucleotide => DGDP + H+ + Nicotinamide adenine dinucleotide phosphate  (cytosol)
   Genes: WP_091527738.1

9. NAD kinase  dCTP, EC 2.7.1.23
   DCTP + Nicotinamide adenine dinucleotide => DCDP + H+ + Nicotinamide adenine dinucleotide phosphate  (cytosol)
   Genes: WP_091527738.1

10. NAD kinase  dTTP, EC 2.7.1.23
   DTTP + Nicotinamide adenine dinucleotide => DTDP + H+ + Nicotinamide adenine dinucleotide phosphate  (cytosol)
   Genes: WP_091527738.1

Subsystem: Nucleotides and nucleic acids